Organism: Cryobacterium luteum. Proteins placed by automatic annotation (unreviewed entries).

Member: UDP-glucose 4-epimerase (EC 5.1.3.2). Genes: galE (E3O10_01080, A0A1H8KNE0), galE (E3O10_16340, A0A1H8KW66)
  UDP-alpha-D-glucose = UDP-alpha-D-galactose [RHEA:22168]

Pathway: galactose metabolism (carbohydrate metabolism) in Cryobacterium luteum.
